Organism: Cucumis sativus
Source: MapMan bin assignment (MapMan store resource 536)

Genes assigned to this bin (1):
- csav3_4g002820

MapMan bin: Protein biosynthesis > organelle machinery > mitochondrial ribosome biogenesis > large ribosomal subunit proteome > component mL43
Identifier: 17.6.1.2.33
Parent bin: Protein biosynthesis > organelle machinery > mitochondrial ribosome biogenesis > large ribosomal subunit proteome
